A KEGG organism pathway
Organism: Semicossyphus pulcher (California sheephead) (Eukaryotes > Animals > Fishes > other Teleostei)
Genes are placed on KEGG's reference pathway by orthology. The organism may not use every step.

Reactions
OPC8-CoA => trans-2-Enoyl-OPC8-CoA. OPC8-CoA + FAD <=> trans-2-Enoyl-OPC8-CoA + FADH2 (R07888, EC 1.3.3.6). Catalysed by acyl-CoA oxidase: acox1 (138594715), acox3 (138600654).
3-Oxo-OPC8-CoA => OPC6-CoA. OPC6-CoA + Acetyl-CoA <=> CoA + 3-Oxo-OPC8-CoA (R07891, EC 2.3.1.16). Catalysed by acetyl-CoA acyltransferase 1: acaa1 (138594270).
OPC6-CoA => trans-2-Enoyl-OPC6-CoA. OPC6-CoA + FAD <=> trans-2-Enoyl-OPC6-CoA + FADH2 (R07892, EC 1.3.3.6). Catalysed by acyl-CoA oxidase: acox1, acox3.
3-Oxo-OPC6-CoA => OPC4-CoA. OPC4-CoA + Acetyl-CoA <=> CoA + 3-Oxo-OPC6-CoA (R07895, EC 2.3.1.16). Catalysed by acetyl-CoA acyltransferase 1: acaa1.
OPC4-CoA => trans-2-Enoyl-OPC4-CoA. OPC4-CoA + FAD <=> trans-2-Enoyl-OPC4-CoA + FADH2 (R07896, EC 1.3.3.6). Catalysed by acyl-CoA oxidase: acox1, acox3.
3-Oxo-OPC4-CoA => (+)-7-Isojasmonic acid CoA. (+)-7-Isojasmonic acid CoA + Acetyl-CoA <=> CoA + 3-Oxo-OPC4-CoA (R07899, EC 2.3.1.16). Catalysed by acetyl-CoA acyltransferase 1: acaa1.
(9Z,12Z,15Z)-Octadecatrienoic acid => Stearidonic acid. (9Z,12Z,15Z)-Octadecatrienoic acid + Reduced acceptor + Oxygen <=> Stearidonic acid + Acceptor + 2 H2O (R07861, EC 1.14.19.-). Catalysed by acyl-CoA 6-desaturase (Delta-6 desaturase): fads2 (138613209).
Phosphatidylcholine => (9Z,12Z,15Z)-Octadecatrienoic acid. Phosphatidylcholine + H2O <=> 1-Acyl-sn-glycero-3-phosphocholine + (9Z,12Z,15Z)-Octadecatrienoic acid (R07859, EC 3.1.1.4). Catalysed by secretory phospholipase A2: pla2g3 (138602435), 138610509; cytosolic phospholipase A2: 138602742, 138602944, 138603089; calcium-independent phospholipase A2: pla2g6 (138595372); HRAS-like suppressor 3: 138591623, 138598147, plaat1l (138603404).
Phosphatidylcholine => (9Z,12Z,15Z)-Octadecatrienoic acid. Phosphatidylcholine + H2O <=> 2-Acyl-sn-glycero-3-phosphocholine + (9Z,12Z,15Z)-Octadecatrienoic acid (R07860, EC 3.1.1.32). Catalysed by HRAS-like suppressor 3: 138591623, 138598147, plaat1l.

The pathway described above: alpha-Linolenic acid metabolism - Semicossyphus pulcher (California sheephead)
KEGG pathway spul00592
Class: Metabolism > Lipid metabolism
